Pathway: beta-Lactam resistance - Cytobacillus dafuensis
KEGG pathway bda01501
Organism: Cytobacillus dafuensis (Prokaryotes > Bacteria > Bacilli > Cytobacillus)
Genes are placed on KEGG's reference pathway by orthology. The organism may not use every step.
Only part of this genome's gene assignments is listed here.
Class: Human Diseases > Drug resistance: antimicrobial

## Interactions and regulation (reference wiring, genes placed by orthology)
* blaOXA inhibits beta-Lactam antibiotics.
* beta-Lactam antibiotics inhibits FSZ17_14770 [mrcA], FSZ17_17735 [pbp1b], FSZ17_05725 [pbp2A]/FSZ17_07485 [pbp2A]/FSZ17_11595 [pbp2A] and FSZ17_22445 [abcA].
* beta-Lactam antibiotics indirectly activates FSZ17_08220 [oppA] group (FSZ17_08220 [oppA], FSZ17_13890 [oppA], FSZ17_18540 [oppA], FSZ17_18650 [oppA], FSZ17_08225 [oppB], FSZ17_18565 [oppB], FSZ17_08230 [oppC], FSZ17_18560 [oppC], FSZ17_18555 [oppF], FSZ17_08235 [oppD], FSZ17_08240 [oppF]).
* FSZ17_08220 [oppA] group indirectly activates nagZ.

## Genes
* nagZ (FSZ17_06060): beta-N-acetylhexosaminidase [K01207; EC 3.2.1.52]
* FSZ17_17735: penicillin-binding protein [K03693]
* FSZ17_14770: PBP1A family penicillin-binding protein [K05366; EC 2.4.99.28, 3.4.16.4]
* FSZ17_08240: ATP-binding cassette domain-containing protein [K10823]
* FSZ17_18555: ABC transporter ATP-binding protein [K10823, K15583]
* FSZ17_05725: PBP1A family penicillin-binding protein [K12555; EC 2.4.99.28, 3.4.16.4]
* FSZ17_07485: penicillin-binding protein 1A [K12555; EC 2.4.99.28, 3.4.16.4]
* FSZ17_11595: PBP1A family penicillin-binding protein [K12555; EC 2.4.99.28, 3.4.16.4]
* FSZ17_08220: peptide ABC transporter substrate-binding protein [K15580]
* FSZ17_13890: peptide ABC transporter substrate-binding protein [K15580]
* FSZ17_18540: peptide ABC transporter substrate-binding protein [K15580]
* FSZ17_18650: peptide ABC transporter substrate-binding protein [K15580]
* FSZ17_08225: ABC transporter permease [K15581]
* FSZ17_18565: ABC transporter permease [K15581]
* FSZ17_08230: ABC transporter permease [K15582]
* FSZ17_18560: ABC transporter permease [K15582]
* FSZ17_08235: ABC transporter ATP-binding protein [K15583]
* blaOXA (FSZ17_01495): beta-lactamase class D [K17838; EC 3.5.2.6]
* FSZ17_22445: ABC transporter ATP-binding protein [K18104; EC 7.6.2.2]
